XMP biosynthesis via de novo pathway in Postia placenta MAD-698-R-SB12

Class: Purine metabolism. Proteins placed by automatic annotation (unreviewed entries).

Sub-pathway: XMP from IMP
Step 1 of 1: IMP dehydrogenase (EC 1.1.1.205). Genes: POSPLADRAFT_1058868 (A0A1X6MWE3)
  IMP + NAD(+) + H2O = XMP + NADH + H(+) [RHEA:11708]
